Pathway: Purine metabolism - Priestia megaterium QM B1551
KEGG pathway bmq00230
Organism: Priestia megaterium QM B1551 (Prokaryotes > Bacteria > Bacilli > Priestia)
Projected from a reference pathway through KEGG orthologs, so not all of it need apply to this organism.
Class: Metabolism > Nucleotide metabolism

De novo purine biosynthesis, PRPP + glutamine => IMP (module M00048, complete in this genome):
Step 1: 5-Phospho-alpha-D-ribose 1-diphosphate + L-Glutamine => 5-Phosphoribosylamine. 5-Phosphoribosylamine + Diphosphate + L-Glutamate <=> L-Glutamine + 5-Phospho-alpha-D-ribose 1-diphosphate + H2O (R01072, EC 2.4.2.14). Catalysed by amidophosphoribosyltransferase: purF (BMQ_0284).
Step 2: 5-Phosphoribosylamine => 5'-Phosphoribosylglycinamide. ATP + 5-Phosphoribosylamine + Glycine <=> ADP + Orthophosphate + 5'-Phosphoribosylglycinamide (R04144, EC 6.3.4.13). Catalysed by phosphoribosylamine---glycine ligase: purD (BMQ_0288).
Step 3: 5'-Phosphoribosylglycinamide => 5'-Phosphoribosyl-N-formylglycinamide. 10-Formyltetrahydrofolate + 5'-Phosphoribosylglycinamide <=> Tetrahydrofolate + 5'-Phosphoribosyl-N-formylglycinamide (R04325, EC 2.1.2.2). Catalysed by phosphoribosylglycinamide formyltransferase 1: purN (BMQ_0286).
Step 4: 5'-Phosphoribosyl-N-formylglycinamide => 2-(Formamido)-N1-(5'-phosphoribosyl)acetamidine. ATP + 5'-Phosphoribosyl-N-formylglycinamide + L-Glutamine + H2O <=> ADP + Orthophosphate + 2-(Formamido)-N1-(5'-phosphoribosyl)acetamidine + L-Glutamate (R04463, EC 6.3.5.3). Catalysed by phosphoribosylformylglycinamidine synthase subunit PurS: purS (BMQ_0281); phosphoribosylformylglycinamidine synthase subunit PurQ / glutaminase: purQ (BMQ_0282); phosphoribosylformylglycinamidine synthase subunit PurL: purL (BMQ_0283).
Step 5: 2-(Formamido)-N1-(5'-phosphoribosyl)acetamidine => Aminoimidazole ribotide. ATP + 2-(Formamido)-N1-(5'-phosphoribosyl)acetamidine <=> ADP + Orthophosphate + Aminoimidazole ribotide (R04208, EC 6.3.3.1). Catalysed by phosphoribosylformylglycinamidine cyclo-ligase: purM (BMQ_0285).
Step 6: Aminoimidazole ribotide => 5-Carboxyamino-1-(5-phospho-D-ribosyl)imidazole. ATP + Aminoimidazole ribotide + HCO3- <=> ADP + Orthophosphate + 5-Carboxyamino-1-(5-phospho-D-ribosyl)imidazole (R07404, EC 6.3.4.18). Catalysed by 5-(carboxyamino)imidazole ribonucleotide synthase: purK (BMQ_0278).
Step 7: 5-Carboxyamino-1-(5-phospho-D-ribosyl)imidazole <=> 1-(5-Phospho-D-ribosyl)-5-amino-4-imidazolecarboxylate (R07405, EC 5.4.99.18). Catalysed by 5-(carboxyamino)imidazole ribonucleotide mutase: purE (BMQ_0277).
Step 8: 1-(5-Phospho-D-ribosyl)-5-amino-4-imidazolecarboxylate <=> 1-(5'-Phosphoribosyl)-5-amino-4-(N-succinocarboxamide)-imidazole. ATP + 1-(5-Phospho-D-ribosyl)-5-amino-4-imidazolecarboxylate + L-Aspartate <=> ADP + Orthophosphate + 1-(5'-Phosphoribosyl)-5-amino-4-(N-succinocarboxamide)-imidazole (R04591, EC 6.3.2.6). Catalysed by phosphoribosylaminoimidazole-succinocarboxamide synthase: purC (BMQ_0280).
Step 9: 1-(5'-Phosphoribosyl)-5-amino-4-(N-succinocarboxamide)-imidazole <=> 1-(5'-Phosphoribosyl)-5-amino-4-imidazolecarboxamide. 1-(5'-Phosphoribosyl)-5-amino-4-(N-succinocarboxamide)-imidazole <=> Fumarate + 1-(5'-Phosphoribosyl)-5-amino-4-imidazolecarboxamide (R04559, EC 4.3.2.2). Catalysed by adenylosuccinate lyase: purB (BMQ_0279).
Step 10: 1-(5'-Phosphoribosyl)-5-amino-4-imidazolecarboxamide => 1-(5'-Phosphoribosyl)-5-formamido-4-imidazolecarboxamide. 10-Formyltetrahydrofolate + 1-(5'-Phosphoribosyl)-5-amino-4-imidazolecarboxamide <=> Tetrahydrofolate + 1-(5'-Phosphoribosyl)-5-formamido-4-imidazolecarboxamide (R04560, EC 2.1.2.3). Catalysed by phosphoribosylaminoimidazolecarboxamide formyltransferase / IMP cyclohydrolase: purH (BMQ_0287), BMQ_1832.
Step 11: 1-(5'-Phosphoribosyl)-5-formamido-4-imidazolecarboxamide <=> IMP. IMP + H2O <=> 1-(5'-Phosphoribosyl)-5-formamido-4-imidazolecarboxamide (R01127, EC 3.5.4.10). Catalysed by phosphoribosylaminoimidazolecarboxamide formyltransferase / IMP cyclohydrolase: purH, BMQ_1832.

Guanine ribonucleotide biosynthesis, IMP => GDP,GTP (module M00050, complete in this genome):
Step 1: IMP => Xanthosine 5'-phosphate. IMP + NAD+ + H2O <=> Xanthosine 5'-phosphate + NADH + H+ (R01130, EC 1.1.1.205). Catalysed by IMP dehydrogenase: guaB (BMQ_0013).
Step 2: Xanthosine 5'-phosphate => GMP. ATP + Xanthosine 5'-phosphate + Ammonia <=> AMP + Diphosphate + GMP (R01230, EC 6.3.5.2). Catalysed by GMP synthase (glutamine-hydrolysing): BMQ_0271. Alternatively: ATP + Xanthosine 5'-phosphate + L-Glutamine + H2O <=> AMP + Diphosphate + GMP + L-Glutamate (R01231, EC 6.3.5.2). Catalysed by GMP synthase (glutamine-hydrolysing): BMQ_0271.
Step 3: GMP <=> GDP. ATP + GMP <=> ADP + GDP (R00332, EC 2.7.4.8). Catalysed by guanylate kinase: gmk (BMQ_4244).
Step 4: GDP <=> GTP. ATP + GDP <=> ADP + GTP (R00330, EC 2.7.4.6). Catalysed by nucleoside-diphosphate kinase: ndk (BMQ_4327).

Adenine ribonucleotide biosynthesis, IMP => ADP,ATP (module M00049, complete in this genome):
Step 1: IMP => N6-(1,2-Dicarboxyethyl)-AMP. GTP + IMP + L-Aspartate <=> GDP + Orthophosphate + N6-(1,2-Dicarboxyethyl)-AMP (R01135, EC 6.3.4.4). Catalysed by adenylosuccinate synthase: purA (BMQ_5262).
Step 2: N6-(1,2-Dicarboxyethyl)-AMP => AMP. N6-(1,2-Dicarboxyethyl)-AMP <=> Fumarate + AMP (R01083, EC 4.3.2.2). Catalysed by adenylosuccinate lyase: purB.
Step 3: AMP <=> ADP. ATP + AMP <=> 2 ADP (R00127, EC 2.7.4.3). Catalysed by adenylate kinase: adk (BMQ_0159).
Step 4: ADP <=> ATP. ATP + NDP <=> ADP + Nucleoside triphosphate (R00331, EC 2.7.4.6). Catalysed by nucleoside-diphosphate kinase: ndk.

Deoxyribonucleotide biosynthesis, ADP/GDP/CDP/UDP => dATP/dGTP/dCTP/dUTP (module M00053, complete in this genome):
Step 1: ADP => dADP. dADP + Thioredoxin disulfide + H2O <=> Thioredoxin + ADP (R02017, EC 1.17.4.1). Catalysed by ribonucleoside-diphosphate reductase alpha chain: nrdE (BMQ_4886); ribonucleoside-diphosphate reductase beta chain: nrdF (BMQ_4885).
Step 2: dADP <=> dATP. ATP + dADP <=> ADP + dATP (R01137, EC 2.7.4.6). Catalysed by nucleoside-diphosphate kinase: ndk.
Step 3: New starting compound: GDP => dGDP. dGDP + Thioredoxin disulfide + H2O <=> GDP + Thioredoxin (R02019, EC 1.17.4.1). Catalysed by ribonucleoside-diphosphate reductase alpha chain: nrdE; ribonucleoside-diphosphate reductase beta chain: nrdF.
Step 4: dGDP <=> dGTP. ATP + dGDP <=> ADP + dGTP (R01857, EC 2.7.4.6). Catalysed by nucleoside-diphosphate kinase: ndk.
Step 5: New starting compound: CDP => dCDP. dCDP + Thioredoxin disulfide + H2O <=> Thioredoxin + CDP (R02024, EC 1.17.4.1). Catalysed by ribonucleoside-diphosphate reductase alpha chain: nrdE; ribonucleoside-diphosphate reductase beta chain: nrdF.
Step 6: dCDP => dCTP. ATP + dCDP <=> ADP + dCTP (R02326, EC 2.7.4.6). Catalysed by nucleoside-diphosphate kinase: ndk.
Step 7: New starting compound: UDP => dUDP. dUDP + Thioredoxin disulfide + H2O <=> Thioredoxin + UDP (R02018, EC 1.17.4.1). Catalysed by ribonucleoside-diphosphate reductase alpha chain: nrdE; ribonucleoside-diphosphate reductase beta chain: nrdF.
Step 8: dUDP => dUTP. ATP + dUDP <=> ADP + dUTP (R02331, EC 2.7.4.6). Catalysed by nucleoside-diphosphate kinase: ndk.

Purine degradation, xanthine => urea (module M00546, partly present):
Step 1: Xanthine => Urate. Reaction R02103 or R02107. No gene is listed for this step.
Step 2: Urate => 5-Hydroxyisourate. Urate + NADH + H+ + Oxygen <=> 5-Hydroxyisourate + NAD+ + H2O (R09514, EC 1.14.13.113). Catalysed by FAD-dependent urate hydroxylase: BMQ_1875.
Step 3: 5-Hydroxyisourate => 5-Hydroxy-2-oxo-4-ureido-2,5-dihydro-1H-imidazole-5-carboxylate. 5-Hydroxyisourate + H2O <=> 5-Hydroxy-2-oxo-4-ureido-2,5-dihydro-1H-imidazole-5-carboxylate (R06601, EC 3.5.2.17). Catalysed by 5-hydroxyisourate hydrolase: pucM (BMQ_2518).
Step 4: 5-Hydroxy-2-oxo-4-ureido-2,5-dihydro-1H-imidazole-5-carboxylate => (S)-Allantoin. 5-Hydroxy-2-oxo-4-ureido-2,5-dihydro-1H-imidazole-5-carboxylate <=> (S)-Allantoin + CO2 (R06604, EC 4.1.1.97). Catalysed by 2-oxo-4-hydroxy-4-carboxy-5-ureidoimidazoline decarboxylase: pucL (BMQ_2517).
Step 5: (S)-Allantoin <=> Allantoate. (S)-Allantoin + H2O <=> Allantoate (R02425, EC 3.5.2.5). Catalysed by allantoinase: allB (BMQ_2054).
Step 6: Allantoate <=> Urea. Reaction R02422. No gene is listed for this step.

Adenine ribonucleotide degradation, AMP => Urate (module M00958, partly present):
Step 1: AMP => IMP. Reaction R00181. No gene is listed for this step.
Step 2: IMP => Inosine. IMP + H2O <=> Inosine + Orthophosphate (R01126, EC 3.1.3.5). Catalysed by 5'-nucleotidase: BMQ_3994; 2',3'-cyclic-nucleotide 2'-phosphodiesterase / 3'-nucleotidase / 5'-nucleotidase: yfkN (BMQ_2701).
Step 3: From the substrate of step 1: AMP => Adenosine. AMP + H2O <=> Adenosine + Orthophosphate (R00183, EC 3.1.3.5). Catalysed by 5'-nucleotidase: BMQ_3994; 2',3'-cyclic-nucleotide 2'-phosphodiesterase / 3'-nucleotidase / 5'-nucleotidase: yfkN.
Step 4: Adenosine => Inosine. Adenosine + H2O <=> Inosine + Ammonia (R01560, EC 3.5.4.4). Catalysed by purine-nucleoside/S-methyl-5'-thioadenosine phosphorylase / adenosine deaminase: BMQ_4267.
Step 5: Inosine <=> Hypoxanthine. Inosine + Orthophosphate <=> Hypoxanthine + alpha-D-Ribose 1-phosphate (R01863, EC 2.4.2.1). Catalysed by purine-nucleoside phosphorylase: pupG (BMQ_4395); purine-nucleoside phosphorylase: deoD (BMQ_4025); purine-nucleoside/S-methyl-5'-thioadenosine phosphorylase / adenosine deaminase: BMQ_4267.
Step 6: Hypoxanthine => Xanthine. Reaction R01768 or R01769. No gene is listed for this step.
Step 7: Xanthine => Urate. Reaction R02103 or R02107. No gene is listed for this step.

Guanine ribonucleotide degradation, GMP => Urate (module M00959, partly present):
Step 1: GMP => Guanosine. GMP + H2O <=> Guanosine + Orthophosphate (R01227, EC 3.1.3.5). Catalysed by 5'-nucleotidase: BMQ_3994; 2',3'-cyclic-nucleotide 2'-phosphodiesterase / 3'-nucleotidase / 5'-nucleotidase: yfkN.
Step 2: Guanosine <=> Guanine. Guanosine + Orthophosphate <=> Guanine + alpha-D-Ribose 1-phosphate (R02147, EC 2.4.2.1). Catalysed by purine-nucleoside phosphorylase: pupG; purine-nucleoside phosphorylase: deoD; purine-nucleoside/S-methyl-5'-thioadenosine phosphorylase / adenosine deaminase: BMQ_4267.
Step 3: Guanine => Xanthine. Reaction R01676. No gene is listed for this step.
Step 4: Xanthine => Urate. Reaction R02103 or R02107. No gene is listed for this step.

Further reactions:
- D-Ribose 5-phosphate => 5-Phospho-alpha-D-ribose 1-diphosphate. ATP + D-Ribose 5-phosphate <=> AMP + 5-Phospho-alpha-D-ribose 1-diphosphate (R01049, EC 2.7.6.1). Catalysed by ribose-phosphate pyrophosphokinase: prs (BMQ_0070).
- 1-(5'-Phosphoribosyl)-5-amino-4-imidazolecarboxamide <=> 5-Amino-4-imidazolecarboxyamide. 1-(5'-Phosphoribosyl)-5-amino-4-imidazolecarboxamide + Diphosphate <=> 5-Amino-4-imidazolecarboxyamide + 5-Phospho-alpha-D-ribose 1-diphosphate (R04378, EC 2.4.2.7). Catalysed by adenine phosphoribosyltransferase: apt (BMQ_4632).
- Adenine => Hypoxanthine. Adenine + H2O <=> Hypoxanthine + Ammonia (R01244, EC 3.5.4.2). Catalysed by adenine deaminase: BMQ_0290, ade (BMQ_0369).
- Hypoxanthine => IMP. IMP + Diphosphate <=> Hypoxanthine + 5-Phospho-alpha-D-ribose 1-diphosphate (R01132, EC 2.4.2.8). Catalysed by hypoxanthine phosphoribosyltransferase: hpt (BMQ_0090).
- Adenine <=> Deoxyadenosine. Deoxyadenosine + Orthophosphate <=> Adenine + 2-Deoxy-D-ribose 1-phosphate (R02557, EC 2.4.2.1). Catalysed by purine-nucleoside phosphorylase: pupG; purine-nucleoside phosphorylase: deoD.
- Deoxyadenosine => dAMP. ATP + Deoxyadenosine <=> ADP + dAMP (R02089, EC 2.7.1.76). Catalysed by deoxyadenosine/deoxycytidine kinase: dck (BMQ_0019).
- dAMP <=> dADP. ATP + dAMP <=> ADP + dADP (R01547, EC 2.7.4.3). Catalysed by adenylate kinase: adk.
- dAMP <=> Deoxyadenosine. dAMP + H2O <=> Deoxyadenosine + Orthophosphate (R02088, EC 3.1.3.5). Catalysed by 5'-nucleotidase: BMQ_3994; 2',3'-cyclic-nucleotide 2'-phosphodiesterase / 3'-nucleotidase / 5'-nucleotidase: yfkN.
- Deoxyinosine <=> Hypoxanthine. Deoxyinosine + Orthophosphate <=> Hypoxanthine + 2-Deoxy-D-ribose 1-phosphate (R02748, EC 2.4.2.1). Catalysed by purine-nucleoside phosphorylase: pupG; purine-nucleoside phosphorylase: deoD.
- AMP <=> Adenine. AMP + Diphosphate <=> Adenine + 5-Phospho-alpha-D-ribose 1-diphosphate (R00190, EC 2.4.2.7). Catalysed by adenine phosphoribosyltransferase: apt.
- Adenosine <=> Adenine. Adenosine + Orthophosphate <=> Adenine + alpha-D-Ribose 1-phosphate (R01561, EC 2.4.2.1). Catalysed by purine-nucleoside phosphorylase: pupG; purine-nucleoside phosphorylase: deoD; purine-nucleoside/S-methyl-5'-thioadenosine phosphorylase / adenosine deaminase: BMQ_4267.
- Xanthine => Xanthosine 5'-phosphate. Xanthosine 5'-phosphate + Diphosphate <=> Xanthine + 5-Phospho-alpha-D-ribose 1-diphosphate (R02142, EC 2.4.2.22, 2.4.2.8). Catalysed by hypoxanthine phosphoribosyltransferase: hpt; xanthine phosphoribosyltransferase: xpt (BMQ_1450).
- Xanthosine 5'-phosphate => Xanthosine. Xanthosine 5'-phosphate + H2O <=> Xanthosine + Orthophosphate (R02719, EC 3.1.3.5). Catalysed by 5'-nucleotidase: BMQ_3994; 2',3'-cyclic-nucleotide 2'-phosphodiesterase / 3'-nucleotidase / 5'-nucleotidase: yfkN.
- Xanthosine <=> Xanthine. Xanthosine + Orthophosphate <=> Xanthine + alpha-D-Ribose 1-phosphate (R02297, EC 2.4.2.1). Catalysed by purine-nucleoside phosphorylase: pupG; purine-nucleoside phosphorylase: deoD.
- Allantoate => (S)-Ureidoglycine. Allantoate + H2O <=> (S)-Ureidoglycine + Ammonia + CO2 (R02423, EC 3.5.3.9). Catalysed by allantoate deiminase: BMQ_3007.
- Urea => HCO3- + Ammonia. Urea + 2 H2O <=> HCO3- + 2 Ammonia (R13420, EC 3.5.1.5). Catalysed by urease subunit alpha: ureC (BMQ_2960); urease subunit beta: ureB (BMQ_2961); urease subunit gamma: ureA (BMQ_2962).
- (S)-Ureidoglycine => Glycine + Oxalureate. (S)-Ureidoglycine + Glyoxylate <=> Glycine + Oxalureate (R10908, EC 2.6.1.112). Catalysed by (S)-ureidoglycine---glyoxylate transaminase: BMQ_3006.
- P1,P4-Bis(5'-adenosyl)tetraphosphate => ADP. P1,P4-Bis(5'-adenosyl)tetraphosphate + H2O <=> 2 ADP (R00125, EC 3.6.1.41). Catalysed by bis(5'-nucleosyl)-tetraphosphatase (symmetrical): BMQ_4581.
- 3',5'-Cyclic AMP => AMP. 3',5'-Cyclic AMP + H2O <=> AMP (R00191, EC 3.1.4.53). Catalysed by 3',5'-cyclic-AMP phosphodiesterase: BMQ_3538.
- Guanine => GMP. GMP + Diphosphate <=> Guanine + 5-Phospho-alpha-D-ribose 1-diphosphate (R01229, EC 2.4.2.22, 2.4.2.8). Catalysed by hypoxanthine phosphoribosyltransferase: hpt; xanthine phosphoribosyltransferase: xpt.
- dGTP => dGMP. dGTP + H2O <=> dGMP + Diphosphate (R01855, EC 3.6.1.-). Catalysed by XTP/dITP diphosphohydrolase: rdgB (BMQ_4703).
- dGMP <=> Deoxyguanosine. dGMP + H2O <=> Deoxyguanosine + Orthophosphate (R01968, EC 3.1.3.5). Catalysed by 5'-nucleotidase: BMQ_3994; 2',3'-cyclic-nucleotide 2'-phosphodiesterase / 3'-nucleotidase / 5'-nucleotidase: yfkN.
- Deoxyguanosine <=> dGMP. ATP + Deoxyguanosine <=> ADP + dGMP (R01967, EC 2.7.1.113). Catalysed by deoxyguanosine kinase: dgk (BMQ_0020).
- dGMP <=> dGDP. ATP + dGMP <=> ADP + dGDP (R02090, EC 2.7.4.8). Catalysed by guanylate kinase: gmk.
- N6-Succino-2-amino-2'-deoxyadenylate => dZMP. N6-Succino-2-amino-2'-deoxyadenylate <=> dZMP + Fumarate (R12851, EC 4.3.2.2). Catalysed by adenylosuccinate lyase: purB.
- dZMP => dZDP. dZMP + ATP <=> dZDP + ADP (R12852, EC 2.7.4.8). Catalysed by guanylate kinase: gmk.
- dZDP => dZTP. dZDP + ATP <=> dZTP + ADP (R12853, EC 2.7.4.6). Catalysed by nucleoside-diphosphate kinase: ndk.
- Deoxyguanosine <=> Guanine. Deoxyguanosine + Orthophosphate <=> Guanine + 2-Deoxy-D-ribose 1-phosphate (R01969, EC 2.4.2.1). Catalysed by purine-nucleoside phosphorylase: pupG; purine-nucleoside phosphorylase: deoD.
- GTP => Guanosine 3'-diphosphate 5'-triphosphate. ATP + GTP <=> AMP + Guanosine 3'-diphosphate 5'-triphosphate (R00429, EC 2.7.6.5). Catalysed by GTP diphosphokinase / guanosine-3',5'-bis(diphosphate) 3'-diphosphatase: relA (BMQ_4631); GTP pyrophosphokinase: BMQ_0728.
- Guanosine 3'-diphosphate 5'-triphosphate <=> Guanosine 3',5'-bis(diphosphate). Guanosine 3'-diphosphate 5'-triphosphate + H2O <=> Guanosine 3',5'-bis(diphosphate) + Orthophosphate (R03409, EC 3.6.1.11, 3.6.1.40). Catalysed by exopolyphosphatase / guanosine-5'-triphosphate,3'-diphosphate pyrophosphatase: ppx (BMQ_1319).
- Guanosine 3',5'-bis(diphosphate) <=> GDP. Guanosine 3',5'-bis(diphosphate) + H2O <=> GDP + Diphosphate (R00336, EC 3.1.7.2). Catalysed by GTP diphosphokinase / guanosine-3',5'-bis(diphosphate) 3'-diphosphatase: relA; guanosine-3',5'-bis(diphosphate) 3'-pyrophosphohydrolase: BMQ_2426.
- ITP => IDP. ITP + H2O <=> IDP + Orthophosphate (R00719, EC 3.6.1.73). Catalysed by inosine/xanthosine triphosphatase: BMQ_4830.
- IDP <=> ITP. ATP + IDP <=> ADP + ITP (R00722, EC 2.7.4.6). Catalysed by nucleoside-diphosphate kinase: ndk.
- ITP => IMP. ITP + H2O <=> IMP + Diphosphate (R00720, EC 3.6.1.66). Catalysed by XTP/dITP diphosphohydrolase: rdgB.
- ADP-ribose => D-Ribose 5-phosphate. ADP-ribose + H2O <=> AMP + D-Ribose 5-phosphate (R01054, EC 3.6.1.13, 3.6.1.-). Catalysed by ADP-ribose diphosphatase: BMQ_4401.
- alpha-D-Ribose 1-phosphate <=> D-Ribose 5-phosphate (R01057, EC 5.4.2.2, 5.4.2.7). Catalysed by phosphoglucomutase: pgcA (BMQ_0533); phosphopentomutase: drm (BMQ_4396).
- XTP => Xanthosine 5'-phosphate. XTP + H2O <=> Xanthosine 5'-phosphate + Diphosphate (R02720, EC 3.6.1.66). Catalysed by XTP/dITP diphosphohydrolase: rdgB.
- dIDP <=> dITP. ATP + dIDP <=> ADP + dITP (R03530, EC 2.7.4.6). Catalysed by nucleoside-diphosphate kinase: ndk.
- dITP => 2'-Deoxyinosine 5'-phosphate. dITP + H2O <=> 2'-Deoxyinosine 5'-phosphate + Diphosphate (R03531, EC 3.6.1.66). Catalysed by XTP/dITP diphosphohydrolase: rdgB.
- 2',3'-Cyclic AMP => 3'-AMP. 2',3'-Cyclic AMP + H2O <=> 3'-AMP (R03537, EC 3.1.4.16). Catalysed by 2',3'-cyclic-nucleotide 2'-phosphodiesterase / 3'-nucleotidase / 5'-nucleotidase: yfkN; 2',3'-cyclic-nucleotide 2'-phosphodiesterase: BMQ_4117.
- 3'-AMP => Adenosine. 3'-AMP + H2O <=> Adenosine + Orthophosphate (R01562, EC 3.1.3.6). Catalysed by 2',3'-cyclic-nucleotide 2'-phosphodiesterase / 3'-nucleotidase / 5'-nucleotidase: yfkN.
- 2',3'-Cyclic GMP => Guanosine 3'-phosphate. 2',3'-Cyclic GMP + H2O <=> Guanosine 3'-phosphate (R05135, EC 3.1.4.16). Catalysed by 2',3'-cyclic-nucleotide 2'-phosphodiesterase / 3'-nucleotidase / 5'-nucleotidase: yfkN; 2',3'-cyclic-nucleotide 2'-phosphodiesterase: BMQ_4117.
- Guanosine 3'-phosphate => Guanosine. Guanosine 3'-phosphate + H2O <=> Guanosine + Orthophosphate (R02148, EC 3.1.3.6). Catalysed by 2',3'-cyclic-nucleotide 2'-phosphodiesterase / 3'-nucleotidase / 5'-nucleotidase: yfkN.
- Sulfate => Adenylyl sulfate. ATP + Sulfate <=> Diphosphate + Adenylyl sulfate (R00529, EC 2.7.7.4). Catalysed by sulfate adenylyltransferase: sat (BMQ_4930).
- Adenylyl sulfate => 3'-Phosphoadenylyl sulfate. ATP + Adenylyl sulfate <=> ADP + 3'-Phosphoadenylyl sulfate (R00509, EC 2.7.1.25). Catalysed by adenylylsulfate kinase: cysC (BMQ_4929).

Modules complete in this genome:
- De novo purine biosynthesis, PRPP + glutamine => IMP (M00048)
- Adenine ribonucleotide biosynthesis, IMP => ADP,ATP (M00049)
- Guanine ribonucleotide biosynthesis, IMP => GDP,GTP (M00050)
- Deoxyribonucleotide biosynthesis, ADP/GDP/CDP/UDP => dATP/dGTP/dCTP/dUTP (M00053)
- PRPP biosynthesis, ribose-5P => PRPP (M00005)
